Menaquinone biosynthesis in Paenibacillus psychroresistens

Class: Quinol/quinone metabolism. Proteins placed by automatic annotation (unreviewed entries).

Sub-pathway: menaquinol from 1,4-dihydroxy-2-naphthoate
Step 2 of 2: demethylmenaquinone methyltransferase (EC 2.1.1.163). Genes: menG (EHS13_19295, A0A6B8RMV7)
  a 2-demethylmenaquinol + S-adenosyl-L-methionine = a menaquinol + S-adenosyl-L-homocysteine + H(+) [RHEA:42640]

Not placed at a step:
Member: futalosine hydrolase (EC 3.2.2.26). Genes: mqnB (EHS13_34510, A0A6B8RWQ3)
  futalosine + H2O = dehypoxanthine futalosine + hypoxanthine [RHEA:25904]
Member: aminodeoxyfutalosine synthase (EC 2.5.1.120). Genes: mqnE (EHS13_08755, A0A6B8RGW3)
  3-[(1-carboxyvinyl)-oxy]benzoate + S-adenosyl-L-methionine + H2O = 6-amino-6-deoxyfutalosine + hydrogencarbonate + L-methionine + H(+) [RHEA:33075]
Member: cyclic dehypoxanthinyl futalosine synthase (EC 1.21.98.1). Genes: mqnC (EHS13_10245, A0A6B8RVT0)
  dehypoxanthine futalosine + S-adenosyl-L-methionine = cyclic dehypoxanthinylfutalosinate + 5'-deoxyadenosine + L-methionine + H(+) [RHEA:33083]
Member: 5,8-dihydroxy-2-naphthoate synthase (EC 4.1.99.29). Genes: mqnD (EHS13_34515, A0A6B8RUI5)
  cyclic dehypoxanthinylfutalosinate = 1,4-dihydroxy-6-naphthoate + dihydroxyacetone [RHEA:33087]
Member: chorismate dehydratase (EC 4.2.1.151). Genes: mqnA (EHS13_19280, A0A6B8RMG4)
  chorismate = 3-[(1-carboxyvinyl)-oxy]benzoate + H2O [RHEA:40051]
